A KEGG organism pathway
Organism: Novacetimonas hansenii (Prokaryotes > Bacteria > Alphaproteobacteria > Novacetimonas)
Projected from a reference pathway through KEGG orthologs, so not all of it need apply to this organism.

[Reactions]
- UDP-N-acetyl-alpha-D-glucosamine => UDP-N-acetyl-3-(1-carboxyvinyl)-D-glucosamine. Phosphoenolpyruvate + UDP-N-acetyl-alpha-D-glucosamine <=> UDP-N-acetyl-3-(1-carboxyvinyl)-D-glucosamine + Orthophosphate (R00660, EC 2.5.1.7). Catalysed by UDP-N-acetylglucosamine 1-carboxyvinyltransferase: murA (IFJ82_04305).
- UDP-N-acetyl-3-(1-carboxyvinyl)-D-glucosamine => UDP-N-acetylmuramate. UDP-N-acetylmuramate + NAD+ <=> UDP-N-acetyl-3-(1-carboxyvinyl)-D-glucosamine + NADH + H+ (R03191, EC 1.3.1.98). Catalysed by UDP-N-acetylmuramate dehydrogenase: murB (IFJ82_06445).
- UDP-N-acetylmuramate => UDP-N-acetylmuramoyl-L-alanine. ATP + UDP-N-acetylmuramate + L-Alanine <=> ADP + Orthophosphate + UDP-N-acetylmuramoyl-L-alanine (R03193, EC 6.3.2.8). Catalysed by UDP-N-acetylmuramate--alanine ligase: IFJ82_06450.
- UDP-N-acetylmuramoyl-L-alanine => UDP-N-acetylmuramoyl-L-alanyl-D-glutamate. ATP + UDP-N-acetylmuramoyl-L-alanine + D-Glutamate <=> ADP + Orthophosphate + UDP-N-acetylmuramoyl-L-alanyl-D-glutamate (R02783, EC 6.3.2.9). Catalysed by UDP-N-acetylmuramoylalanine--D-glutamate ligase: IFJ82_06465.
- UDP-N-acetylmuramoyl-L-alanyl-gamma-D-glutamyl-L-lysine + D-Alanyl-D-alanine => UDPMurNAc(oyl-L-Ala-D-gamma-Glu-L-Lys-D-Ala-D-Ala). ATP + UDP-N-acetylmuramoyl-L-alanyl-gamma-D-glutamyl-L-lysine + D-Alanyl-D-alanine <=> ADP + Orthophosphate + UDPMurNAc(oyl-L-Ala-D-gamma-Glu-L-Lys-D-Ala-D-Ala) (R04573, EC 6.3.2.10). Catalysed by UDP-N-acetylmuramoyl-tripeptide--D-alanyl-D-alanine ligase: murF (IFJ82_06475).
- UDPMurNAc(oyl-L-Ala-D-gamma-Glu-L-Lys-D-Ala-D-Ala) + di-trans,poly-cis-Undecaprenyl phosphate => MurAc(oyl-L-Ala-D-gamma-Glu-L-Lys-D-Ala-D-Ala)-diphospho-undecaprenol. UDPMurNAc(oyl-L-Ala-D-gamma-Glu-L-Lys-D-Ala-D-Ala) + di-trans,poly-cis-Undecaprenyl phosphate <=> UMP + MurAc(oyl-L-Ala-D-gamma-Glu-L-Lys-D-Ala-D-Ala)-diphospho-undecaprenol (R05629, EC 2.7.8.13). Catalysed by phospho-N-acetylmuramoyl-pentapeptide-transferase: IFJ82_06470.
- MurAc(oyl-L-Ala-D-gamma-Glu-L-Lys-D-Ala-D-Ala)-diphospho-undecaprenol => Undecaprenyl-diphospho-N-acetylmuramoyl-(N-acetylglucosamine)-L-alanyl-gamma-D-glutamyl-L-lysyl-D-alanyl-D-alanine. MurAc(oyl-L-Ala-D-gamma-Glu-L-Lys-D-Ala-D-Ala)-diphospho-undecaprenol + UDP-N-acetyl-alpha-D-glucosamine <=> Undecaprenyl-diphospho-N-acetylmuramoyl-(N-acetylglucosamine)-L-alanyl-gamma-D-glutamyl-L-lysyl-D-alanyl-D-alanine + UDP (R05662, EC 2.4.1.227). Catalysed by UDP-N-acetylglucosamine--N-acetylmuramyl-(pentapeptide) pyrophosphoryl-undecaprenol N-acetylglucosamine transferase: murG (IFJ82_06455).
- UDP-N-acetylmuramoyl-L-alanyl-D-glutamate => UDP-N-acetylmuramoyl-L-alanyl-gamma-D-glutamyl-meso-2,6-diaminopimelate. ATP + UDP-N-acetylmuramoyl-L-alanyl-D-glutamate + meso-2,6-Diaminoheptanedioate <=> ADP + Orthophosphate + UDP-N-acetylmuramoyl-L-alanyl-gamma-D-glutamyl-meso-2,6-diaminopimelate (R02788, EC 6.3.2.13). Catalysed by UDP-N-acetylmuramoyl-L-alanyl-D-glutamate--2,6-diaminopimelate ligase: IFJ82_06480.
- UDP-N-acetylmuramoyl-L-alanyl-gamma-D-glutamyl-meso-2,6-diaminopimelate + D-Alanyl-D-alanine => UDP-N-acetylmuramoyl-L-alanyl-D-glutamyl-6-carboxy-L-lysyl-D-alanyl-D-alanine. ATP + UDP-N-acetylmuramoyl-L-alanyl-gamma-D-glutamyl-meso-2,6-diaminopimelate + D-Alanyl-D-alanine <=> ADP + Orthophosphate + UDP-N-acetylmuramoyl-L-alanyl-D-glutamyl-6-carboxy-L-lysyl-D-alanyl-D-alanine (R04617, EC 6.3.2.10). Catalysed by UDP-N-acetylmuramoyl-tripeptide--D-alanyl-D-alanine ligase: murF.
- UDP-N-acetylmuramoyl-L-alanyl-D-glutamyl-6-carboxy-L-lysyl-D-alanyl-D-alanine + di-trans,poly-cis-Undecaprenyl phosphate => Undecaprenyl-diphospho-N-acetylmuramoyl-L-alanyl-D-glutamyl-meso-2,6-diaminopimeloyl-D-alanyl-D-alanine. UDP-N-acetylmuramoyl-L-alanyl-D-glutamyl-6-carboxy-L-lysyl-D-alanyl-D-alanine + di-trans,poly-cis-Undecaprenyl phosphate <=> UMP + Undecaprenyl-diphospho-N-acetylmuramoyl-L-alanyl-D-glutamyl-meso-2,6-diaminopimeloyl-D-alanyl-D-alanine (R05630, EC 2.7.8.13). Catalysed by phospho-N-acetylmuramoyl-pentapeptide-transferase: IFJ82_06470.
- Undecaprenyl-diphospho-N-acetylmuramoyl-L-alanyl-D-glutamyl-meso-2,6-diaminopimeloyl-D-alanyl-D-alanine => Undecaprenyl-diphospho-N-acetylmuramoyl-(N-acetylglucosamine)-L-alanyl-D-glutamyl-meso-2,6-diaminopimeloyl-D-alanyl-D-alanine. Undecaprenyl-diphospho-N-acetylmuramoyl-L-alanyl-D-glutamyl-meso-2,6-diaminopimeloyl-D-alanyl-D-alanine + UDP-N-acetyl-alpha-D-glucosamine <=> Undecaprenyl-diphospho-N-acetylmuramoyl-(N-acetylglucosamine)-L-alanyl-D-glutamyl-meso-2,6-diaminopimeloyl-D-alanyl-D-alanine + UDP (R05032, EC 2.4.1.227). Catalysed by UDP-N-acetylglucosamine--N-acetylmuramyl-(pentapeptide) pyrophosphoryl-undecaprenol N-acetylglucosamine transferase: murG.
- UDP-N-acetyl-3-(1-carboxyvinyl)-D-glucosamine => UDP-N-acetylmuramate. UDP-N-acetylmuramate + NADP+ <=> UDP-N-acetyl-3-(1-carboxyvinyl)-D-glucosamine + NADPH + H+ (R03192, EC 1.3.1.98). Catalysed by UDP-N-acetylmuramate dehydrogenase: murB.
- D-Alanine <=> D-Alanyl-D-alanine. ATP + 2 D-Alanine <=> ADP + Orthophosphate + D-Alanyl-D-alanine (R01150, EC 6.3.2.4). Catalysed by D-alanine-D-alanine ligase: IFJ82_06440.
- trans,trans-Farnesyl diphosphate => di-trans,poly-cis-Undecaprenyl diphosphate. trans,trans-Farnesyl diphosphate + 8 Isopentenyl diphosphate <=> di-trans,poly-cis-Undecaprenyl diphosphate + 8 Diphosphate (R06447, EC 2.5.1.31). Catalysed by undecaprenyl diphosphate synthase: uppS (IFJ82_12555).
- di-trans,poly-cis-Undecaprenyl diphosphate => di-trans,poly-cis-Undecaprenyl phosphate. di-trans,poly-cis-Undecaprenyl diphosphate + H2O <=> di-trans,poly-cis-Undecaprenyl phosphate + Orthophosphate (R05627, EC 3.6.1.27). Catalysed by undecaprenyl-diphosphatase: IFJ82_06910.

[Other genes on the map]
- IFJ82_00310: PBP1A family penicillin-binding protein [K05366; EC 2.4.99.28, 3.4.16.4]
- IFJ82_06460: cell division protein FtsW [K03588; EC 2.4.99.28]
- rodA (IFJ82_13360): rod shape-determining protein RodA [K05837; EC 2.4.99.28]
- mrdA (IFJ82_13365): penicillin-binding protein 2 [K05515; EC 3.4.16.4]
- IFJ82_06485: penicillin-binding protein 2 [K03587; EC 3.4.16.4]
- IFJ82_04830: D-alanyl-D-alanine carboxypeptidase [K07258; EC 3.4.16.4]
- IFJ82_06940: D-alanyl-D-alanine carboxypeptidase [K07258; EC 3.4.16.4]

The pathway described above: Peptidoglycan biosynthesis - Novacetimonas hansenii
KEGG pathway kha00550
Class: Metabolism > Glycan biosynthesis and metabolism
